# Integrated stress response (ISR) signaling pathway - Peromyscus maniculatus bairdii (prairie deer mouse)
KEGG pathway pmav04156
Organism: Peromyscus maniculatus bairdii (prairie deer mouse) (Eukaryotes > Animals > Mammals > Rodents)
Projected from a reference pathway through KEGG orthologs, so not all of it need apply to this organism.
Only part of this genome's gene assignments is listed here.
Class: Cellular Processes > Cell growth and death

Genes
- Eif2s1 (102916151): translation initiation factor 2 subunit 1 [K03237]
- Eif2s2 (102909972): translation initiation factor 2 subunit 2 [K03238]
- 102905355: translation initiation factor eIF2B subunit alpha [K03239]
- Eif2b5 (102918097): translation initiation factor eIF-2B subunit epsilon [K03240]
- Eif2b3 (102928562): translation initiation factor eIF-2B subunit gamma [K03241]
- Eif2b4 (102922340): translation initiation factor eIF-2B subunit delta [K03680]
- Eif2b2 (102920551): translation initiation factor eIF-2B subunit beta [K03754]
- Hspa9 (102910338): molecular chaperone DnaK [K04043]
- Hspd1 (102920080): chaperonin GroEL [K04077; EC 5.6.1.7]
- Atf4 (102903203): cyclic AMP-dependent transcription factor ATF-4 [K04374]
- Ddit3 (102925134): DNA damage-inducible transcript 3 [K04452]
- Ppp1ca (102911705): serine/threonine-protein phosphatase PP1 catalytic subunit [K06269; EC 3.1.3.16]
- Ppp1cc (102920877): serine/threonine-protein phosphatase PP1 catalytic subunit [K06269; EC 3.1.3.16]
- Ppp1cb (102922618): serine/threonine-protein phosphatase PP1 catalytic subunit [K06269; EC 3.1.3.16]
- Mtor (102909047): (RefSeq) serine\/threonine-protein kinase mTOR [K07203; EC 2.7.11.1]
- Rptor (102926849): regulatory associated protein of mTOR [K07204]
- Chac1 (102912980): glutathione-specific gamma-glutamylcyclotransferase [K07232; EC 4.3.2.7]
- Chac2 (102925469): glutathione-specific gamma-glutamylcyclotransferase [K07232; EC 4.3.2.7]
- Mlst8 (102903601): target of rapamycin complex subunit LST8 [K08266]
- Ddit4 (102913461): DNA-damage-inducible transcript 4 [K08270]
- Gabarap (102909450): GABA(A) receptor-associated protein [K08341]
- Gabarapl1 (102917730): GABA(A) receptor-associated protein [K08341]
- Gabarapl2 (102923674): GABA(A) receptor-associated protein [K08341]
- Lonp1 (102909713): ATP-dependent Lon protease [K08675; EC 3.4.21.53]
- Eif2ak3 (102904928): (RefSeq) eukaryotic translation initiation factor 2-alpha kinase 3 [K08860; EC 2.7.11.1]
- Hspa5 (102915709): endoplasmic reticulum chaperone BiP [K09490; EC 5.6.1.10]
- Bbc3 (102906045): Bcl-2-binding component 3 [K10132]
- Telo2 (102925839): (RefSeq) telomere length regulation protein TEL2 homolog isoform X1 [K11137]
- Akt1s1 (102907564): proline-rich AKT1 substrate 1 [K16184]
- Eif2ak1 (102909504): (RefSeq) eukaryotic translation initiation factor 2-alpha kinase 1 isoform X3 [K16194; EC 2.7.11.1]
- Eif2ak4 (102922567): (RefSeq) eIF-2-alpha kinase GCN2 isoform X1 [K16196; EC 2.7.11.1]
- Ppp1r15b (102921902): protein phosphatase 1 regulatory subunit 15B [K17558]
- Trib3 (102925810): (RefSeq) tribbles homolog 3 [K19518]
- Deptor (102922586): DEP domain-containing mTOR-interacting protein [K20402]
- Tti1 (102928242): (RefSeq) TELO2-interacting protein 1 homolog [K20403]
- Fgf21 (102920725): fibroblast growth factor 21 [K22429]
- Chchd2 (102912074): coiled-coil-helix-coiled-coil-helix domain-containing protein 2 [K22758]
- Chchd10 (102904223): coiled-coil-helix-coiled-coil-helix domain-containing protein 10 [K22759]
- Oma1 (102915597): metalloendopeptidase OMA1, mitochondrial [K23010; EC 3.4.24.-]
